A KEGG organism pathway
Organism: Lolium rigidum (rigid ryegrass) (Eukaryotes > Plants > Monocots > Grass family)
Genes are placed on KEGG's reference pathway by orthology. The organism may not use every step.

Reactions
Vindoline + Catharanthine <=> 3',4'-Anhydrovinblastine (R05858). Catalysed by peroxidase PRX1: 124667398.
L-Tryptophan => Tryptamine. L-Tryptophan <=> Tryptamine + CO2 (R00685, EC 4.1.1.105, 4.1.1.28). Catalysed by aromatic-L-amino-acid/L-tryptophan decarboxylase: 124654969, 124654976, 124654986, 124654996, 124658894, 124677694, 124678760, 124680876, 124683164, 124686961, 124689943.

Name of this pathway: Indole alkaloid biosynthesis - Lolium rigidum (rigid ryegrass)
KEGG pathway lrd00901
Class: Metabolism > Biosynthesis of other secondary metabolites
